Lysosome - Crotalus tigris (Tiger rattlesnake)
KEGG pathway ctig04142
Organism: Crotalus tigris (Tiger rattlesnake) (Eukaryotes > Animals > Reptiles > Squamata)
Genes are placed on KEGG's reference pathway by orthology. The organism may not use every step.
Class: Cellular Processes > Transport and catabolism

[Genes]
PIKFYVE (120312322): 1-phosphatidylinositol 3-phosphate 5-kinase isoform X1 [K00921; EC 2.7.1.150]
120296794: lipase member K-like isoform X1 [K01052; EC 3.1.1.13]
120304850: LOW QUALITY PROTEIN: lipase member K-like [K01052; EC 3.1.1.13]
120304885: lysosomal acid lipase/cholesteryl ester hydrolase-like [K01052; EC 3.1.1.13]
LIPA (120304893): lysosomal acid lipase/cholesteryl ester hydrolase [K01052; EC 3.1.1.13]
PPT2 (120305194): lysosomal thioesterase PPT2 isoform X1 [K01074; EC 3.1.2.22]
PPT1 (120316893): palmitoyl-protein thioesterase 1 [K01074; EC 3.1.2.22]
NAGPA (120310891): N-acetylglucosamine-1-phosphodiester alpha-N-acetylglucosaminidase isoform X1 [K01125; EC 3.1.4.45]
GALNS (120302469): N-acetylgalactosamine-6-sulfatase isoform X1 [K01132; EC 3.1.6.4]
ARSA (120303711): arylsulfatase A [K01134; EC 3.1.6.8]
ARSB (120312298): arylsulfatase B [K01135; EC 3.1.6.12]
IDS (120313141): iduronate 2-sulfatase [K01136; EC 3.1.6.13]
GNS (120307409): N-acetylglucosamine-6-sulfatase isoform X1 [K01137; EC 3.1.6.14]
120318805: N-acetylglucosamine-6-sulfatase-like [K01137; EC 3.1.6.14]
120319767: N-acetylglucosamine-6-sulfatase-like isoform X1 [K01137; EC 3.1.6.14]
120305440: deoxyribonuclease-2-alpha-like isoform X1 [K01158; EC 3.1.22.1]
DNASE2 (120310786): deoxyribonuclease-2-alpha isoform X1 [K01158; EC 3.1.22.1]
120310967: deoxyribonuclease-2-alpha-like isoform X1 [K01158; EC 3.1.22.1]
NEU1 (120309282): sialidase-1 isoform X1 [K01186; EC 3.2.1.18]
GLA (120302400): alpha-galactosidase A [K01189; EC 3.2.1.22]
MANBA (120311336): beta-mannosidase [K01192; EC 3.2.1.25]
GUSB (120309256): beta-glucuronidase [K01195; EC 3.2.1.31]
120301265: hyaluronidase isoform X1 [K01197; EC 3.2.1.35]
120301267: hyaluronidase-like [K01197; EC 3.2.1.35]
120301278: hyaluronidase-4-like [K01197; EC 3.2.1.35]
120307642: hyaluronidase-4-like isoform X1 [K01197; EC 3.2.1.35]
HYAL2 (120315022): hyaluronidase-2 [K01197; EC 3.2.1.35]
HYAL3 (120315026): hyaluronidase-3 [K01197; EC 3.2.1.35]
HYAL1 (120315030): hyaluronidase-1 [K01197; EC 3.2.1.35]
120317040: lysosomal acid glucosylceramidase-like [K01201; EC 3.2.1.45]
120317057: lysosomal acid glucosylceramidase-like isoform X1 [K01201; EC 3.2.1.45]
120317098: lysosomal acid glucosylceramidase-like [K01201; EC 3.2.1.45]
120317148: lysosomal acid glucosylceramidase-like [K01201; EC 3.2.1.45]
GALC (120303737): galactocerebrosidase isoform X1 [K01202; EC 3.2.1.46]
NAGA (120304707): alpha-N-acetylgalactosaminidase [K01204; EC 3.2.1.49]
120319293: alpha-N-acetylgalactosaminidase-like isoform X1 [K01204; EC 3.2.1.49]
NAGLU (120303562): alpha-N-acetylglucosaminidase isoform X1 [K01205; EC 3.2.1.50]
FUCA2 (120309516): plasma alpha-L-fucosidase [K01206; EC 3.2.1.51]
FUCA1 (120316906): tissue alpha-L-fucosidase [K01206; EC 3.2.1.51]
IDUA (120315398): alpha-L-iduronidase [K01217; EC 3.2.1.76]
CTSC (120307812): dipeptidyl peptidase 1 [K01275; EC 3.4.14.1]
TPP1 (120310033): tripeptidyl-peptidase 1 [K01279; EC 3.4.14.9]
CTSB (120318475): cathepsin B [K01363; EC 3.4.22.1]
120300670: procathepsin L-like [K01365; EC 3.4.22.15]
120300680: procathepsin L-like [K01365; EC 3.4.22.15]
CTSL (120308189): procathepsin L [K01365; EC 3.4.22.15]
120310636: procathepsin L-like [K01365; EC 3.4.22.15]
120320010: procathepsin L-like [K01365; EC 3.4.22.15]
CTSH (120316446): pro-cathepsin H [K01366; EC 3.4.22.16]
CTSS (120317009): cathepsin S isoform X1 [K01368; EC 3.4.22.27]
CTSK (120317161): cathepsin K [K01371; EC 3.4.22.38]
CTSF (120315501): cathepsin F [K01373; EC 3.4.22.41]
CTSO (120315888): cathepsin O isoform X1 [K01374; EC 3.4.22.42]
CTSD (120297222): cathepsin D [K01379; EC 3.4.23.5]
120304551: cathepsin D-like [K01379; EC 3.4.23.5]
120308438: cathepsin D-like isoform X1 [K01382; EC 3.4.23.34]
CTSE (120320051): cathepsin E [K01382; EC 3.4.23.34]
AGA (120297701): N(4)-(beta-N-acetylglucosaminyl)-L-asparaginase [K01444; EC 3.5.1.26]
SGSH (120309105): N-sulphoglucosamine sulphohydrolase [K01565; EC 3.10.1.1]
ATP6V1H (120311647): V-type H+-transporting ATPase subunit H [K02144]
120315511: V-type proton ATPase catalytic subunit A-like isoform X1 [K02145; EC 7.1.2.2]
ATP6V1A (120318704): V-type proton ATPase catalytic subunit A [K02145; EC 7.1.2.2]
ATP6V0D2 (120308858): V-type H+-transporting ATPase subunit d [K02146]
ATP6V0D1 (120312623): V-type H+-transporting ATPase subunit d [K02146]
ATP6V1B1 (120303923): V-type H+-transporting ATPase subunit B [K02147]
ATP6V1B2 (120313959): V-type H+-transporting ATPase subunit B [K02147]
ATP6V1C1 (120301534): V-type H+-transporting ATPase subunit C [K02148]
ATP6V1C2 (120302853): V-type H+-transporting ATPase subunit C [K02148]
ATP6V1D (120300620): V-type H+-transporting ATPase subunit D [K02149]
ATP6V1E1 (120317401): V-type H+-transporting ATPase subunit E [K02150]
ATP6V1F (120308965): V-type H+-transporting ATPase subunit F [K02151]
120319333: V-type H+-transporting ATPase subunit F [K02151]
ATP6V1G3 (120301864): V-type H+-transporting ATPase subunit G [K02152]
ATP6V1G2 (120309281): V-type H+-transporting ATPase subunit G [K02152]
ATP6V1G1 (120311445): V-type H+-transporting ATPase subunit G [K02152]
ATP6V0E1 (120312000): V-type H+-transporting ATPase subunit e [K02153]
120314193: V-type H+-transporting ATPase subunit e [K02153]
TCIRG1 (120306938): V-type H+-transporting ATPase subunit a [K02154]
ATP6V0A1 (120309716): V-type H+-transporting ATPase subunit a [K02154]
ATP6V0A4 (120316553): V-type H+-transporting ATPase subunit a [K02154]
ATP6V0A2 (120316675): V-type H+-transporting ATPase subunit a [K02154]
ATP6V0C (120315736): V-type H+-transporting ATPase 16kDa proteolipid subunit [K02155]
ATP6V0B (120298971): V-type H+-transporting ATPase 21kDa proteolipid subunit [K03661]
120301293: V-type H+-transporting ATPase S1 subunit [K03662]
ATP6AP1 (120318421): V-type H+-transporting ATPase S1 subunit [K03662]
LAMTOR3 (120316108): ragulator complex protein LAMTOR3 [K04370]
CLTA (120308568): clathrin light chain A [K04644]
CLTB (120314056): clathrin light chain B [K04645]
CLTCL1 (120303225): clathrin heavy chain [K04646]
CLTC (120310977): clathrin heavy chain [K04646]
MCOLN1 (120305079): mucolipin 1 [K04992]
MCOLN2 (120297864): mucolipin 2 [K04993]
MCOLN3 (120297881): mucolipin 3 [K04994]
CLCN7 (120315624): chloride channel 7 [K05016]
TLR3 (120316641): toll-like receptor 3 [K05401]
120306497: toll-like receptor 7 [K05404]
ABCA2 (120308643): ATP-binding cassette sub-family A member 2 isoform X1 [K05642]
120299983: ATP-binding cassette, subfamily A (ABC1), member 5 [K05648]
120299991: ATP-binding cassette, subfamily A (ABC1), member 5 [K05648]
ABCB9 (120316697): ATP-binding cassette sub-family B member 9 isoform X1 [K05656]
PLA2G15 (120312603): phospholipase A2 group XV isoform X1 [K06129; EC 3.1.1.5]
CD63 (120306222): CD63 antigen [K06497]
CD68 (120305671): macrosialin [K06501]
LAMP1 (120315427): lysosome-associated membrane glycoprotein 1 [K06528]
LAMP2 (120316594): lysosome-associated membrane glycoprotein 2 isoform X1 [K06528]
CD164 (120311542): sialomucin core protein 24 [K06546]
LAMP3 (120298300): lysosome-associated membrane glycoprotein 3 isoform X1 [K06562]
IGF2R (120314789): cation-independent mannose-6-phosphate receptor [K06564]
MTOR (120319057): serine/threonine-protein kinase mTOR isoform X1 [K07203; EC 2.7.11.1]
RPTOR (120309167): regulatory-associated protein of mTOR isoform X1 [K07204]
120301425: ras-related protein Rab-7a-like isoform X1 [K07897; EC 3.6.5.2]
RAB7A (120308932): ras-related protein Rab-7a [K07897; EC 3.6.5.2]
ARL8B (120299112): ADP-ribosylation factor-like protein 8 [K07955]
ARL8A (120301766): ADP-ribosylation factor-like protein 8 [K07955]
SLC2A6 (120298849): MFS transporter, SP family, solute carrier family 2 (facilitated glucose transporter), member 6 [K08144]
GNPTAB (120305859): N-acetylglucosamine-1-phosphotransferase subunits alpha\/beta [K08239; EC 2.7.8.17]
MLST8 (120310854): target of rapamycin complex subunit LST8 isoform X1 [K08266]
120300012: biogenesis of lysosome-related organelles complex 1 subunit 4 [K08366]
STX17 (120302178): syntaxin-17 isoform X1 [K08491]
SNAP29 (120303171): synaptosomal-associated protein 29 [K08509]
120299404: vesicle-associated membrane protein 8 [K08512]
120320111: vesicle-associated membrane protein 8 [K08512]
VAMP7 (120302700): vesicle-associated membrane protein 7 [K08515]
120317704: cathepsin Z-like [K08568; EC 3.4.18.1]
120317705: cathepsin Z-like [K08568; EC 3.4.18.1]
CTSW (120318473): cathepsin W [K08569; EC 3.4.22.-]
TFE3 (120309637): transcription factor E3 isoform X1 [K09105]
MITF (120301461): microphthalmia-associated transcription factor isoform X1 [K09455]
GNPTG (120313545): N-acetylglucosamine-1-phosphate transferase, gamma subunit [K10087]
HGSNAT (120302787): heparan-alpha-glucosaminide N-acetyltransferase isoform X1 [K10532; EC 2.3.1.78]
TELO2 (120315793): telomere length regulation protein [K11137]
AP2A2 (120298364): AP-2 complex subunit alpha [K11824]
AP2A1 (120317904): AP-2 complex subunit alpha [K11824]
AP2B1 (120304247): AP-2 complex subunit beta-1 [K11825]
AP2M1 (120309698): AP-2 complex subunit mu-1 [K11826]
AP2S1 (120299807): AP-2 complex subunit sigma-1 [K11827]
SLC17A5 (120309438): MFS transporter, ACS family, solute carrier family 17 (sodium-dependent inorganic phosphate cotransporter), member 5 [K12301]
ENTPD4 (120312901): ectonucleoside triphosphate diphosphohydrolase 4 isoform X1 [K12305; EC 3.6.1.6]
MFSD8 (120300200): MFS transporter, DHA1 family, ceroid-lipofuscinosis neuronal protein 7 [K12307]
120313992: MFS transporter, DHA1 family, ceroid-lipofuscinosis neuronal protein 7 [K12307]
GLB1 (120305295): beta-galactosidase [K12309; EC 3.2.1.23]
MAN2B1 (120307811): lysosomal alpha-mannosidase [K12311; EC 3.2.1.24]
GAA (120309054): lysosomal alpha-glucosidase [K12316; EC 3.2.1.20]
120310424: lysosomal alpha-glucosidase-like isoform X1 [K12316; EC 3.2.1.20]
SLC11A1 (120307925): natural resistance-associated macrophage protein 1 [K12347]
ASAH1 (120310692): acid ceramidase [K12348; EC 3.5.1.23]
SMPD1 (120310136): sphingomyelin phosphodiesterase [K12350; EC 3.1.4.12]
CLN6 (120320135): ceroid-lipofuscinosis neuronal protein 6 [K12359]
CLN8 (120298629): ceroid-lipofuscinosis neuronal protein 8 [K12360]
120304722: LOW QUALITY PROTEIN: beta-hexosaminidase subunit alpha-like [K12373; EC 3.2.1.52]
HEXA (120306352): beta-hexosaminidase subunit alpha [K12373; EC 3.2.1.52]
HEXB (120317413): beta-hexosaminidase subunit beta isoform X1 [K12373; EC 3.2.1.52]
GM2A (120306896): ganglioside GM2 activator [K12383]
SCARB2 (120311139): lysosome membrane protein 2 [K12384]
NPC1 (120301385): Niemann-Pick C1 protein [K12385]
CTNS (120298029): cystinosin [K12386]
LAPTM4B (120301528): lysosomal-associated transmembrane protein [K12387]
LAPTM4A (120310640): lysosomal-associated transmembrane protein [K12387]
SORT1 (120298927): sortilin [K12388]
CLN3 (120304574): battenin [K12389]
CLN5 (120318282): ceroid-lipofuscinosis neuronal protein 5 [K12390]
AP1G1 (120302518): AP-1 complex subunit gamma-1 [K12391]
AP1G2 (120305790): AP-1 complex subunit gamma-1 [K12391]
AP1B1 (120303255): AP-1 complex subunit beta-1 [K12392]
AP1M1 (120305957): AP-1 complex subunit mu [K12393]
AP1M2 (120317593): AP-1 complex subunit mu [K12393]
AP1S1 (120299738): AP-1 complex subunit sigma 1/2 [K12394]
AP1S2 (120306518): AP-1 complex subunit sigma 1/2 [K12394]
AP1S3 (120303057): AP-1 complex subunit sigma-3 [K12395]
AP3D1 (120301345): AP-3 complex subunit delta [K12396]
AP3B2 (120306388): AP-3 complex subunit beta [K12397]
AP3B1 (120312295): AP-3 complex subunit beta [K12397]
AP3M1 (120306424): AP-3 complex subunit mu [K12398]
AP3M2 (120318801): AP-3 complex subunit mu [K12398]
AP3S1 (120298230): AP-3 complex subunit sigma [K12399]
AP4E1 (120315070): AP-4 complex subunit epsilon-1 [K12400]
120298217: AP-4 complex subunit beta-1 [K12401]
AP4B1 (120316649): AP-4 complex subunit beta-1 [K12401]
AP4M1 (120307576): AP-4 complex subunit mu-1 [K12402]
AP4S1 (120311841): AP-4 complex subunit sigma-1 [K12403]
GGA1 (120303801): ADP-ribosylation factor-binding protein GGA [K12404]
GGA3 (120307782): ADP-ribosylation factor-binding protein GGA [K12404]
CTSA (120307551): lysosomal protective protein [K13289; EC 3.4.16.5]
NPC2 (120311784): Niemann-Pick C2 protein [K13443]
SUMF1 (120304038): formylglycine-generating enzyme isoform X1 [K13444; EC 1.8.3.7]
TPCN2 (120316158): two pore calcium channel protein 2 [K14077]
SLC36A4 (120305834): solute carrier family 36 (proton-coupled amino acid transporter) [K14209]
120306898: solute carrier family 36 (proton-coupled amino acid transporter) [K14209]
ACP5 (120309873): tartrate-resistant acid phosphatase type 5 [K14379; EC 3.1.3.2]
ACP2 (120314628): lysosomal acid phosphatase isoform X1 [K14410; EC 3.1.3.2]
SLC15A3 (120308328): solute carrier family 15 (peptide/histidine transporter), member 3/4 [K14638]
SLC15A4 (120314335): solute carrier family 15 (peptide/histidine transporter), member 3/4 [K14638]
SLC38A9 (120313568): solute carrier family 38 (sodium-coupled neutral amino acid transporter), member 9 [K14995]
SLC29A3 (120297645): solute carrier family 29 (equilibrative nucleoside transporter), member 1/2/3 [K15014]
SLC29A1 (120309617): solute carrier family 29 (equilibrative nucleoside transporter), member 1/2/3 [K15014]
SLC29A2 (120318535): solute carrier family 29 (equilibrative nucleoside transporter), member 1/2/3 [K15014]
TFEB (120306515): transcription factor EB [K15590]
AKT1S1 (120304547): proline-rich AKT1 substrate 1 [K16184]
120313227: Ras-related GTP-binding protein A/B [K16185]
120301631: Ras-related GTP-binding protein C/D [K16186]
120301644: Ras-related GTP-binding protein C/D [K16186]
RRAGD (120307893): ras-related GTP-binding protein D isoform X1 [K16186]
LAMTOR5 (120298969): ragulator complex protein LAMTOR5 [K16344]
BLOC1S2 (120308922): biogenesis of lysosome-related organelles complex 1 subunit 2 [K16750]
TPCN1 (120303190): two pore calcium channel protein 1 [K16896]
VPS26A (120306162): vacuolar protein sorting-associated protein 26A/B [K18466]
VPS26B (120314866): vacuolar protein sorting-associated protein 26A/B [K18466]
VPS29 (120316693): vacuolar protein sorting-associated protein 29 [K18467]
120319531: vacuolar protein sorting-associated protein 29 [K18467]
VPS35 (120312143): vacuolar protein sorting-associated protein 35 [K18468]
AP5B1 (120318474): AP-5 complex subunit beta-1 [K19022]
AP5S1 (120303947): AP-5 complex subunit sigma-1 [K19024]
AP5Z1 (120315829): AP-5 complex subunit zeta-1 [K19025]
SPG11 (120316407): spatacsin [K19026]
ZFYVE26 (120300615): zinc finger FYVE domain-containing protein 26 [K19027]
LITAF (120319253): lipopolysaccharide-induced tumor necrosis factor-alpha factor [K19363]
VPS13C (120306576): vacuolar protein sorting-associated protein 13A/C [K19525]
VPS13A (120316056): vacuolar protein sorting-associated protein 13A/C [K19525]
SNAPIN (120317127): SNARE-associated protein Snapin [K20002]
OSBPL1A (120301393): oxysterol-binding protein-related protein 1/2 [K20174]
OSBPL2 (120309347): oxysterol-binding protein-related protein 1/2 [K20174]
VPS11 (120301941): vacuolar protein sorting-associated protein 11 homolog [K20179]
VPS16 (120319722): vacuolar protein sorting-associated protein 16 homolog [K20180]
VPS18 (120299242): vacuolar protein sorting-associated protein 18 homolog [K20181]
VPS33A (120316745): vacuolar protein sorting-associated protein 33A [K20182]
VPS39 (120300384): vam6/Vps39-like protein isoform X1 [K20183]
VPS41 (120305250): vacuolar protein sorting-associated protein 41 homolog isoform X1 [K20184]
BLOC1S1 (120306223): biogenesis of lysosome-related organelles complex 1 subunit 1 [K20185]
BLOC1S5 (120311099): biogenesis of lysosome-related organelles complex 1 subunit 5 [K20187]
BLOC1S6 (120315133): biogenesis of lysosome-related organelles complex 1 subunit 6 [K20188]
DTNBP1 (120310399): dysbindin [K20189]
LAMTOR1 (120320219): ragulator complex protein LAMTOR1 [K20397]
LAMTOR2 (120319605): ragulator complex protein LAMTOR2 [K20398]
LAMTOR4 (120299698): ragulator complex protein LAMTOR4 [K20399]
120307621: DEP domain-containing mTOR-interacting protein [K20402]
DEPTOR (120317973): DEP domain-containing mTOR-interacting protein isoform X1 [K20402]
TTI1 (120319377): TELO2-interacting protein 1 [K20403]
OSBP (120307048): oxysterol-binding protein 1 [K20456]
OSBPL7 (120303558): oxysterol-binding protein-related protein 3/6/7 [K20463]
OSBPL6 (120306330): oxysterol-binding protein-related protein 3/6/7 [K20463]
OSBPL3 (120307358): oxysterol-binding protein-related protein 3/6/7 [K20463]
OSBPL5 (120311366): oxysterol-binding protein-related protein 5 [K20464]
KXD1 (120303449): KxDL motif-containing protein 1 [K20818]
BORCS5 (120313070): BLOC-1 related complex subunit 5 [K20819]
BORCS6 (120302235): BLOC-1 related complex subunit 6 [K20820]
BORCS7 (120316308): BLOC-1 related complex subunit 7 [K20821]
120296900: BLOC-1-related complex subunit 8-like [K20822]
SLC11A2 (120302976): natural resistance-associated macrophage protein 2 [K21398]
FIG4 (120311545): phosphatidylinositol 3,5-bisphosphate 5-phosphatase [K22913; EC 3.1.3.-]
120298171: pleckstrin homology domain-containing family M member 1 [K23282]
PLEKHM1 (120298509): pleckstrin homology domain-containing family M member 1 isoform X1 [K23282]
120298901: pleckstrin homology domain-containing family M member 1 [K23282]
120299057: pleckstrin homology domain-containing family M member 1 [K23282]
OSTM1 (120311873): osteopetrosis-associated transmembrane protein 1 (chloride channel 7 beta subunit) [K23863]
DMXL2 (120315102): rabconnectin-3a [K24155]
DMXL1 (120317714): rabconnectin-3a [K24155]
ROGDI (120310898): protein rogdi [K24628]
WDR7 (120298386): rabconnectin-3b [K24738]
TMEM175 (120315410): TMEM175 potassium channel family protein [K24915]
NCOA7 (120299878): nuclear receptor coactivator 7 [K25442]
LYSET (120318378): lysosomal enzyme trafficking factor [K26747]
GPR155 (120306303): lysosomal cholesterol signaling protein [K28455]
